Lipoprotein biosynthesis (diacylglyceryl transfer) in Nocardioides mesophilus

Class: Protein modification. Proteins placed by automatic annotation (unreviewed entries).

Member: phosphatidylglycerol--prolipoprotein diacylglyceryl transferase (EC 2.5.1.145). Genes: lgt (H9L09_00685, A0A7G9RBS9)
  L-cysteinyl-[prolipoprotein] + a 1,2-diacyl-sn-glycero-3-phospho-(1'-sn-glycerol) = an S-1,2-diacyl-sn-glyceryl-L-cysteinyl-[prolipoprotein] + sn-glycerol 1-phosphate + H(+) [RHEA:56712]
